biotin-carboxyl carrier protein assembly

Organism: Solanum pennellii
Source: SpennelliiCyc enzyme list, placed on PMN pathways by enzyme name (computationally predicted pathway/genome database)

Identifier: PWY0-1264
Synonyms: BCCP assembly; [biotin-carboxyl carrier protein]
Pathway class: Generation of Precursor Metabolites and Energy
Linked pathways: acetyl-CoA -> pyruvate decarboxylation to acetyl CoA; malonyl-CoA -> fatty acid biosynthesis initiation I
Evidence in the reference record: experimental

Summary (from the reference record of this pathway):
General Background Biotin-dependent carboxylases constitute a group of enzymes with many common features in structure and mechanism. These enzymes have been identified in prokaryotic and eukaryotic organisms. Some members of this family include acetyl-CoA carboxylase, propionyl-CoA carboxylase, pyruvate decarboxylase and the Propionibacterium freudenreichii transcarboxylase [PMID 8366018]. These enzymes are involved in various metabolic reactions such as lipogenesis, gluconeogenesis, and amino acid metabolism. Another group of bioin-dependent enzymes are the decarboxylases mediating sodium transport [PMID 2896195] (for an example, see biotin-dependent malonate decarboxylase from Malonomonas rubra). The different biotin-dependent enzymes have different architectures in different organisms. For example, eukaryotic acetyl-CoA carboxylases contain three functional modules in one large polypeptide (biotin carboxylase/biotin-carboxyl-carrier protein/carboxyltransferase), eukaryotic propionyl-CoA-carboxylases and bifunctional acetyl/propionyl-CoA carboxylases of Mycobacteria are composed of a coupled biotin carboxylase/biotin-carboxyl-carrier protein polypeptide and separate carboxyltransferase proteins, while all the subunits of Escherichia coli acetyl-CoA carboxylase exist as single proteins [PMID 8102604, 7909542, 8772169]. About This Pathway The enzyme acetyl-CoA carboxylase is one of the key enzymes in the biosynthesis of fatty acids (see superpathway of fatty acid biosynthesis initiation (E. coli)). The Escherichia coli K-12 enzyme complex is composed of two catalytic units and one carrier protein, encoded by four different genes. The catalytic units are biotin carboxylase (BC), a homodimer encoded by the accC gene, and acetyl-CoA carboxylase (ACCT), an α2β2 tetramer, encoded by the accA and accD genes. The carrier protein is the biotin carboxyl carrier protein (BCCP), a homodimer encoded by the accB gene. The BCCP monomer is biotinylated by the enzyme biotin-[acetyl-CoA-carboxylase] ligase. Following dimerization of the biotinylated monomers, biotin carboxylase (BC) catalyzes the addition of CO2 to the carrier protein dimer, forming a carboxylated-biotinylated [BCCP dimer] (carboxy-BCCP). a carboxylated-biotinylated [BCCP dimer] in turn is the substrate for ACCT, which transfers the carboxy group to acetyl-CoA, resulting in the formation of malonyl-CoA and the regeneration of biotin carboxyl carrier protein (dimer). Both biotinylation and carboxylation of the carrier protein require ATP, while the last step, transfer of the carboxy group to acetyl-CoA, does not [PMID 15749055]. The pathway has been summarized by the EC reaction 6.4.1.2, as follows: ATP + acetyl-CoA + hydrogencarbonate → malonyl-CoA + ADP + phosphate + H+

Steps:
1. a [biotin carboxyl-carrier protein]-L-lysine + biotin + ATP => diphosphate + AMP + a [biotin carboxyl-carrier protein]-N6-biotinyl-L-lysine + H+ (EC 6.3.4.15; BIOTINLIG-RXN)
   enzyme: biotin-[acetyl-CoA-carboxylase] ligase, encoded by Sopen11g008240
2. 2 [biotin carboxyl-carrier protein]-N6-biotinyl-L-lysine => a [biotin carboxyl-carrier-protein dimer]-N6-biotinyl-L-lysine (RXN-7101; spontaneous)
3. a [biotin carboxyl-carrier-protein dimer]-N6-biotinyl-L-lysine + hydrogen carbonate + ATP => phosphate + a [carboxyl-carrier protein dimer]-N6-carboxybiotinyl-L-lysine + ADP + H+ (EC 6.3.4.14; BIOTIN-CARBOXYL-RXN)
   enzyme: biotin carboxylase, encoded by Sopen12g029600, Sopen01g003850
   follows step 4
4. acetyl-CoA + a [carboxyl-carrier protein dimer]-N6-carboxybiotinyl-L-lysine => malonyl-CoA + a [biotin carboxyl-carrier-protein dimer]-N6-biotinyl-L-lysine (EC 2.1.3.15; RXN0-5055)
   no enzyme is linked to this step in the database

Genes (3): Sopen11g008240, Sopen12g029600, Sopen01g003850
